MapMan bin: Chromatin organisation > nucleosome remodeling > ISWI chromatin remodeling complexes > ISWI-CDD complex > component DDW
Species: Utricularia gibba
Database: MapMan bin assignment (PLAZA 5.0)
Identifier: 12.4.2.4.2
Parent bin: Chromatin organisation > nucleosome remodeling > ISWI chromatin remodeling complexes > ISWI-CDD complex

Genes assigned to this bin (1):
- unitig_899.g14489
